MyD88 cascade initiated on plasma membrane

Organism: Danio rerio
Source: Reactome R-DRE-975871; GO: MyD88-dependent toll-like receptor signaling pathway (GO:0002755)

Inferred computationally, by protein orthology, from the curated human pathway; names of forms and residue numbers follow that pathway's proteins.

Evidence (PubMed): 9430229, 10435584, 16239509, 15728506

Part of: Toll Like Receptor 10 (TLR10) Cascade; Toll Like Receptor 5 (TLR5) Cascade
Sub-pathways:
- MAP kinase activation
- TAK1-dependent IKK and NF-kappa-B activation
- IRAK1 recruits IKK complex
- IRAK2 mediated activation of TAK1 complex

Members (sub-pathways included) (64): A0A0N4SUD2, A0A0R4IJE4, A0A0R4IN79, A0A8N7T7L4, E7EYZ1, E7F4Y9, F1QDJ2, F1QIZ9, atf1, casp10, chuk, creb1b, cul1a, dusp3a, dusp4, dusp6, dusp7, fosab, ikbip, ikbkb, ikbkg, irak1, jun, map2k4a, map2k6, map2k7, map3k7, mapk1, mapk11, mapk14a, mapk14b, mapk3, mapk7, mapk8b, mapk9, mapkapk2a, mapkapk3, n4bp1, nlrx1, nod2, pafah1b1a, peli1b, peli2, peli3, ppp2caa, ppp2cb, ppp2r1ba, ppp2r1bb, ppp2r5d, ripk2, rps27a, rps6ka2, rps6ka3a, rps6ka5, skp1, tab2, tab3, traf6, uba52, ubc, ube2na, ube2nb, ube2v1, vrk3